Organism: Panicum hallii
Source: MapMan bin assignment (PLAZA 5.0)

Genes assigned to this bin (1):
- Pahal.4G346600

MapMan bin: Cellular respiration > tricarboxylic acid cycle > succinate dehydrogenase complex > components > component SDH8
Identifier: 2.3.6.1.8
Parent bin: Cellular respiration > tricarboxylic acid cycle > succinate dehydrogenase complex > components
